Pyrimidine metabolism - Yersinia alsatica
KEGG pathway yas00240
Organism: Yersinia alsatica (Prokaryotes > Bacteria > Enterobacteria > Yersinia)
Genes are placed on KEGG's reference pathway by orthology. The organism may not use every step.
Class: Metabolism > Nucleotide metabolism

[De novo pyrimidine biosynthesis, glutamine (+ PRPP) => UMP (module M00051, complete in this genome)]
1. L-Glutamine => Carbamoyl phosphate. 2 ATP + L-Glutamine + HCO3- + H2O <=> 2 ADP + Orthophosphate + L-Glutamate + Carbamoyl phosphate (R00575, EC 6.3.5.5). Catalysed by carbamoyl-phosphate synthase large subunit: carB (N0H69_03390); carbamoyl-phosphate synthase small subunit: carA (N0H69_03385).
2. Carbamoyl phosphate => N-Carbamoyl-L-aspartate. Carbamoyl phosphate + L-Aspartate <=> Orthophosphate + N-Carbamoyl-L-aspartate (R01397, EC 2.1.3.2). Catalysed by aspartate carbamoyltransferase catalytic subunit: pyrB (N0H69_05350); aspartate carbamoyltransferase regulatory subunit: pyrI (N0H69_05345).
3. N-Carbamoyl-L-aspartate <=> (S)-Dihydroorotate. (S)-Dihydroorotate + H2O <=> N-Carbamoyl-L-aspartate (R01993, EC 3.5.2.3). Catalysed by dihydroorotase: N0H69_05265, pyrC (N0H69_11825).
4. (S)-Dihydroorotate <=> Orotate. (S)-Dihydroorotate + Quinone <=> Orotate + Hydroquinone (R01868, EC 1.3.5.2). Catalysed by dihydroorotate dehydrogenase: pyrD (N0H69_11345).
5. Orotate + 5-Phospho-alpha-D-ribose 1-diphosphate <=> Orotidine 5'-phosphate. Orotidine 5'-phosphate + Diphosphate <=> Orotate + 5-Phospho-alpha-D-ribose 1-diphosphate (R01870, EC 2.4.2.10). Catalysed by orotate phosphoribosyltransferase: pyrE (N0H69_21630).
6. Orotidine 5'-phosphate => UMP. Orotidine 5'-phosphate <=> UMP + CO2 (R00965, EC 4.1.1.23). Catalysed by orotidine-5'-phosphate decarboxylase: pyrF (N0H69_14535).

[Pyrimidine deoxyribonucleotide biosynthesis, UDP => dTTP (module M00938, complete in this genome)]
1. UDP => dUDP. dUDP + Thioredoxin disulfide + H2O <=> Thioredoxin + UDP (R02018, EC 1.17.4.1). Catalysed by ribonucleoside-diphosphate reductase alpha chain: nrdE (N0H69_08220), nrdA (N0H69_10435); ribonucleoside-diphosphate reductase beta chain: nrdF (N0H69_08215), nrdB (N0H69_10430).
2. dUDP <=> dUTP. ATP + dUDP <=> ADP + dUTP (R02331, EC 2.7.4.6). Catalysed by nucleoside-diphosphate kinase: ndk (N0H69_08810).
3. dUTP => dUMP. dUTP + H2O <=> dUMP + Diphosphate (R02100, EC 3.6.1.23). Catalysed by dUTP diphosphatase: dut (N0H69_21620).
4. dUMP => dTMP. dUMP + 5,10-Methylenetetrahydrofolate <=> Dihydrofolate + dTMP (R02101, EC 2.1.1.45). Catalysed by thymidylate synthase: thyA (N0H69_07685).
5. dTMP => dTDP. ATP + dTMP <=> ADP + dTDP (R02094, EC 2.7.4.9). Catalysed by dTMP kinase: tmk (N0H69_11900).
6. dTDP <=> dTTP. ATP + dTDP <=> ADP + dTTP (R02093, EC 2.7.4.6). Catalysed by nucleoside-diphosphate kinase: ndk.

[Pyrimidine ribonucleotide biosynthesis, UMP => UDP/UTP,CDP/CTP (module M00052, complete in this genome)]
1. UMP <=> UDP. ATP + UMP <=> ADP + UDP (R00158, EC 2.7.4.22). Catalysed by uridylate kinase: pyrH (N0H69_07860).
2. UDP <=> UTP. ATP + UDP <=> ADP + UTP (R00156, EC 2.7.4.6). Catalysed by nucleoside-diphosphate kinase: ndk.
3. UTP => CTP. ATP + UTP + Ammonia <=> ADP + Orthophosphate + CTP (R00571, EC 6.3.4.2). Catalysed by CTP synthase: pyrG (N0H69_03980). Alternatively: ATP + UTP + L-Glutamine + H2O <=> ADP + Orthophosphate + CTP + L-Glutamate (R00573, EC 6.3.4.2). Catalysed by CTP synthase: pyrG.
4. CTP <=> CDP. ATP + CDP <=> ADP + CTP (R00570, EC 2.7.4.6). Catalysed by nucleoside-diphosphate kinase: ndk.

[Deoxyribonucleotide biosynthesis, ADP/GDP/CDP/UDP => dATP/dGTP/dCTP/dUTP (module M00053, complete in this genome)]
1. ADP => dADP. dADP + Thioredoxin disulfide + H2O <=> Thioredoxin + ADP (R02017, EC 1.17.4.1). Catalysed by ribonucleoside-diphosphate reductase alpha chain: nrdE, nrdA; ribonucleoside-diphosphate reductase beta chain: nrdF, nrdB.
2. dADP => dATP. ATP + dADP <=> ADP + dATP (R01137, EC 2.7.4.6). Catalysed by nucleoside-diphosphate kinase: ndk.
3. New starting compound: GDP => dGDP. dGDP + Thioredoxin disulfide + H2O <=> GDP + Thioredoxin (R02019, EC 1.17.4.1). Catalysed by ribonucleoside-diphosphate reductase alpha chain: nrdE, nrdA; ribonucleoside-diphosphate reductase beta chain: nrdF, nrdB.
4. dGDP => dGTP. ATP + dGDP <=> ADP + dGTP (R01857, EC 2.7.4.6). Catalysed by nucleoside-diphosphate kinase: ndk.
5. New starting compound: CDP => dCDP. dCDP + Thioredoxin disulfide + H2O <=> Thioredoxin + CDP (R02024, EC 1.17.4.1). Catalysed by ribonucleoside-diphosphate reductase alpha chain: nrdE, nrdA; ribonucleoside-diphosphate reductase beta chain: nrdF, nrdB.
6. dCDP <=> dCTP. ATP + dCDP <=> ADP + dCTP (R02326, EC 2.7.4.6). Catalysed by nucleoside-diphosphate kinase: ndk.
7. New starting compound: UDP => dUDP. Reaction R02018 (nrdE, nrdA, nrdF, nrdB), as in step 1 of module M00938.
8. dUDP <=> dUTP. Reaction R02331 (ndk), as in step 2 of module M00938.

[Further reactions]
  3-Ureidopropionate => beta-Alanine. 3-Ureidopropionate + H2O <=> beta-Alanine + CO2 + Ammonia (R00905, EC 3.5.1.6). Catalysed by beta-ureidopropionase / N-carbamoyl-L-amino-acid hydrolase: N0H69_04325.
  (R)-3-Ureidoisobutyrate => (R)-3-Amino-2-methylpropanoate. (R)-3-Ureidoisobutyrate + H2O <=> (R)-3-Amino-2-methylpropanoate + CO2 + Ammonia (R04666, EC 3.5.1.6). Catalysed by beta-ureidopropionase / N-carbamoyl-L-amino-acid hydrolase: N0H69_04325.
  3-Oxopropanoate => 3-Hydroxypropanoate. 3-Hydroxypropanoate + NADP+ <=> 3-Oxopropanoate + NADPH + H+ (R09289, EC 1.1.1.-). Catalysed by 3-hydroxy acid dehydrogenase / malonic semialdehyde reductase: ydfG (N0H69_14225).
  Uracil => UMP. UMP + Diphosphate <=> Uracil + 5-Phospho-alpha-D-ribose 1-diphosphate (R00966, EC 2.4.2.9). Catalysed by uracil phosphoribosyltransferase: upp (N0H69_09095).
  UMP => Uridine. UMP + H2O <=> Uridine + Orthophosphate (R00963, EC 3.1.3.5, 3.1.3.-). Catalysed by 5'-nucleotidase: N0H69_18480; 5'/3'-nucleotidase: surE (N0H69_04090); pyrimidine 5'-nucleotidase: yjjG (N0H69_13985); 5'-nucleotidase / UDP-sugar diphosphatase: ushA (N0H69_19395).
  Uridine => UMP. ATP + Uridine <=> ADP + UMP (R00964, EC 2.7.1.48). Catalysed by uridine kinase: udk (N0H69_17420).
  Uracil <=> Pseudouridine 5'-phosphate. Uracil + D-Ribose 5-phosphate <=> Pseudouridine 5'-phosphate + H2O (R01055, EC 4.2.1.70). Catalysed by pseudouridylate synthase: N0H69_20045.
  UMP => Uracil. UMP + H2O <=> Uracil + D-Ribose 5-phosphate (R12955, EC 3.2.2.10). Catalysed by pyrimidine/purine-5'-nucleotide nucleosidase: ppnN (N0H69_07800).
  Uridine => UMP. UTP + Uridine <=> UDP + UMP (R00967). Catalysed by uridine kinase: udk.
  Uridine => UMP. GTP + Uridine <=> GDP + UMP (R00968, EC 2.7.1.48). Catalysed by uridine kinase: udk.
  Uridine => UMP. ITP + Uridine <=> IDP + UMP (R00970). Catalysed by uridine kinase: udk.
  Uridine => Uracil. Uridine + H2O <=> Uracil + D-Ribose (R01080, EC 3.2.2.3, 3.2.2.8). Catalysed by pyrimidine-specific ribonucleoside hydrolase: rihA (N0H69_18575).
  Uridine <=> Uracil. Uridine + Orthophosphate <=> Uracil + alpha-D-Ribose 1-phosphate (R01876, EC 2.4.2.2, 2.4.2.3). Catalysed by uridine phosphorylase: udp (N0H69_20655); purine/pyrimidine-nucleoside phosphorylase: ppnP (N0H69_19975).
  Uridine => UMP. dGTP + Uridine <=> dGDP + UMP (R01880). Catalysed by uridine kinase: udk.
  Uridine => UMP. dTTP + Uridine <=> dTDP + UMP (R02097). Catalysed by uridine kinase: udk.
  Uridine => UMP. dCTP + Uridine <=> dCDP + UMP (R02327). Catalysed by uridine kinase: udk.
  Uridine => UMP. dUTP + Uridine <=> dUDP + UMP (R02332). Catalysed by uridine kinase: udk.
  dUMP => dUDP. ATP + dUMP <=> ADP + dUDP (R02098, EC 2.7.4.9). Catalysed by dTMP kinase: tmk.
  dUMP => Deoxyuridine. dUMP + H2O <=> Deoxyuridine + Orthophosphate (R02102, EC 3.1.3.5, 3.1.3.89, 3.1.3.-). Catalysed by 5'-nucleotidase: N0H69_18480; 5'/3'-nucleotidase: surE; 5'-deoxynucleotidase: yfbR (N0H69_10200); pyrimidine 5'-nucleotidase: yjjG; 5'-nucleotidase / UDP-sugar diphosphatase: ushA.
  Deoxyuridine => dUMP. ATP + Deoxyuridine <=> ADP + dUMP (R02099, EC 2.7.1.21). Catalysed by thymidine kinase: N0H69_14820.
  Deoxyuridine <=> Uracil. Deoxyuridine + Orthophosphate <=> Uracil + 2-Deoxy-D-ribose 1-phosphate (R02484, EC 2.4.2.3, 2.4.2.4). Catalysed by uridine phosphorylase: udp; thymidine phosphorylase: deoA (N0H69_03120).
  dTMP => Thymidine. dTMP + H2O <=> Thymidine + Orthophosphate (R01569, EC 3.1.3.5, 3.1.3.89, 3.1.3.-). Catalysed by 5'-nucleotidase: N0H69_18480; 5'/3'-nucleotidase: surE; 5'-deoxynucleotidase: yfbR; pyrimidine 5'-nucleotidase: yjjG; 5'-nucleotidase / UDP-sugar diphosphatase: ushA.
  Thymidine => dTMP. ATP + Thymidine <=> ADP + dTMP (R01567, EC 2.7.1.21). Catalysed by thymidine kinase: N0H69_14820.
  dTMP => Thymine. dTMP + H2O <=> Thymine + 2-Deoxy-D-ribose 1-phosphate (R12956, EC 3.2.2.10). Catalysed by pyrimidine/purine-5'-nucleotide nucleosidase: ppnN.
  Thymidine <=> Thymine + 2-Deoxy-D-ribose 1-phosphate. Thymidine + Orthophosphate <=> Thymine + 2-Deoxy-D-ribose 1-phosphate (R01570, EC 2.4.2.2, 2.4.2.4). Catalysed by thymidine phosphorylase: deoA; purine/pyrimidine-nucleoside phosphorylase: ppnP.
  dTTP => dTMP. dTTP + H2O <=> dTMP + Diphosphate (R11323, EC 3.6.1.9, 3.6.1.-). Catalysed by nucleoside triphosphate diphosphatase: mazG (N0H69_03975); nucleoside triphosphate pyrophosphatase: N0H69_05155.
  UTP => UMP. UTP + H2O <=> UMP + Diphosphate (R00662, EC 3.6.1.9, 3.6.1.-). Catalysed by nucleoside triphosphate diphosphatase: mazG; nucleoside triphosphate pyrophosphatase: N0H69_05155; UTP pyrophosphatase: N0H69_05785.
  UTP => dUTP. UTP + Formate <=> dUTP + CO2 + H2O (R11635, EC 1.1.98.6). Catalysed by ribonucleoside-triphosphate reductase (formate): nrdD (N0H69_02515).
  CTP => CMP. CTP + H2O <=> CMP + Diphosphate (R00515, EC 3.6.1.65, 3.6.1.9, 3.6.1.-). Catalysed by nucleoside triphosphate diphosphatase: mazG; nucleoside triphosphate pyrophosphatase: N0H69_05155; (d)CTP diphosphatase: N0H69_14895.
  CMP => Cytosine. CMP + H2O <=> Cytosine + D-Ribose 5-phosphate (R00510, EC 3.2.2.10). Catalysed by pyrimidine/purine-5'-nucleotide nucleosidase: ppnN.
  Cytosine => Uracil. Cytosine + H2O <=> Uracil + Ammonia (R00974, EC 3.5.4.1). Catalysed by cytosine/creatinine deaminase: N0H69_01040.
  Cytosine <=> Cytidine. Cytidine + Orthophosphate <=> Cytosine + alpha-D-Ribose 1-phosphate (R02296, EC 2.4.2.2). Catalysed by purine/pyrimidine-nucleoside phosphorylase: ppnP.
  Cytidine => CMP. ATP + Cytidine <=> ADP + CMP (R00513, EC 2.7.1.48). Catalysed by uridine kinase: udk.
  CMP => Cytidine. CMP + H2O <=> Cytidine + Orthophosphate (R00511, EC 3.1.3.5, 3.1.3.-). Catalysed by 5'-nucleotidase: N0H69_18480; 5'/3'-nucleotidase: surE; pyrimidine 5'-nucleotidase: yjjG; 5'-nucleotidase / UDP-sugar diphosphatase: ushA.
  Cytidine => CMP. UTP + Cytidine <=> UDP + CMP (R00516). Catalysed by uridine kinase: udk.
  CMP <=> CDP. ATP + CMP <=> ADP + CDP (R00512, EC 2.7.4.25). Catalysed by CMP/dCMP kinase: cmk (N0H69_11215).
  dCTP => dCMP. dCTP + H2O <=> dCMP + Diphosphate (R01668, EC 3.6.1.65). Catalysed by (d)CTP diphosphatase: N0H69_14895.
  dCMP => Deoxycytidine. dCMP + H2O <=> Deoxycytidine + Orthophosphate (R01664, EC 3.1.3.5, 3.1.3.89, 3.1.3.-). Catalysed by 5'-nucleotidase: N0H69_18480; 5'/3'-nucleotidase: surE; 5'-deoxynucleotidase: yfbR; pyrimidine 5'-nucleotidase: yjjG; 5'-nucleotidase / UDP-sugar diphosphatase: ushA.
  dCMP <=> dCDP. ATP + dCMP <=> ADP + dCDP (R01665, EC 2.7.4.25). Catalysed by CMP/dCMP kinase: cmk.
  2'-Deoxy-5-hydroxymethylcytidine-5'-diphosphate => 2'-Deoxy-5-hydroxymethylcytidine-5'-triphosphate. 2'-Deoxy-5-hydroxymethylcytidine-5'-diphosphate + ATP <=> 2'-Deoxy-5-hydroxymethylcytidine-5'-triphosphate + ADP (R00139, EC 2.7.4.6). Catalysed by nucleoside-diphosphate kinase: ndk.
  Deoxycytidine => Deoxyuridine. Deoxycytidine + H2O <=> Deoxyuridine + Ammonia (R02485, EC 3.5.4.5). Catalysed by cytidine deaminase: cdd (N0H69_17465).
  dCTP => dUTP. dCTP + H2O <=> dUTP + Ammonia (R02325, EC 3.5.4.13). Catalysed by dCTP deaminase: dcd (N0H69_17415).
  Cytidine => CMP. GTP + Cytidine <=> GDP + CMP (R00517, EC 2.7.1.48). Catalysed by uridine kinase: udk.
  Cytidine => CMP. dATP + Cytidine <=> dADP + CMP (R01548). Catalysed by uridine kinase: udk.
  Cytidine => Uridine. Cytidine + H2O <=> Uridine + Ammonia (R01878, EC 3.5.4.5). Catalysed by cytidine deaminase: cdd.
  Cytidine => CMP. dGTP + Cytidine <=> dGDP + CMP (R02091). Catalysed by uridine kinase: udk.
  Cytidine => Cytosine. Cytidine + H2O <=> Cytosine + D-Ribose (R02137, EC 3.2.2.8). Catalysed by pyrimidine-specific ribonucleoside hydrolase: rihA.
  Cytidine => CMP. dCTP + Cytidine <=> dCDP + CMP (R02371). Catalysed by uridine kinase: udk.
  Cytidine => CMP. dUTP + Cytidine <=> dUDP + CMP (R02372). Catalysed by uridine kinase: udk.
  CTP => dCTP. CTP + Formate <=> dCTP + CO2 + H2O (R11636, EC 1.1.98.6). Catalysed by ribonucleoside-triphosphate reductase (formate): nrdD.
  5-Methylcytosine => Thymine. 5-Methylcytosine + H2O <=> Thymine + Ammonia (R01411, EC 3.5.4.1). Catalysed by cytosine/creatinine deaminase: N0H69_01040.
  Pseudouridine => Pseudouridine 5'-phosphate. ATP + Pseudouridine <=> ADP + Pseudouridine 5'-phosphate (R03315, EC 2.7.1.83). Catalysed by pseudouridine kinase: N0H69_20050.
  2',3'-Cyclic UMP => 3'-UMP. 2',3'-Cyclic UMP + H2O <=> 3'-UMP (R03538, EC 3.1.4.16). Catalysed by 2',3'-cyclic-nucleotide 2'-phosphodiesterase / 3'-nucleotidase: N0H69_02110, N0H69_18255.
  3'-UMP => Uridine. 3'-UMP + H2O <=> Uridine + Orthophosphate (R01877, EC 3.1.3.6). Catalysed by 2',3'-cyclic-nucleotide 2'-phosphodiesterase / 3'-nucleotidase: N0H69_02110, N0H69_18255; 5'/3'-nucleotidase: surE.
  2',3'-Cyclic CMP => 3'-CMP. 2',3'-Cyclic CMP + H2O <=> 3'-CMP (R03929, EC 3.1.4.16). Catalysed by 2',3'-cyclic-nucleotide 2'-phosphodiesterase / 3'-nucleotidase: N0H69_02110, N0H69_18255.
  3'-CMP => Cytidine. 3'-CMP + H2O <=> Cytidine + Orthophosphate (R02370, EC 3.1.3.6). Catalysed by 2',3'-cyclic-nucleotide 2'-phosphodiesterase / 3'-nucleotidase: N0H69_02110, N0H69_18255; 5'/3'-nucleotidase: surE.

[Modules complete in this genome]
  De novo pyrimidine biosynthesis, glutamine (+ PRPP) => UMP (M00051)
  Pyrimidine ribonucleotide biosynthesis, UMP => UDP/UTP,CDP/CTP (M00052)
  Deoxyribonucleotide biosynthesis, ADP/GDP/CDP/UDP => dATP/dGTP/dCTP/dUTP (M00053)
  Pyrimidine deoxyribonucleotide biosynthesis, UDP => dTTP (M00938)
